# Cellular respiration > oxidative phosphorylation > ATP synthase complex > membrane MF0 subcomplex > subunit g

Organism: Lolium perenne
Source: MapMan bin assignment (PLAZA 5.0)

Genes assigned to this bin (2):
- V3.Lp_chr2_0G3360
- V3.Lp_chr3_0G15844

Identifier: 2.4.6.1.5
Parent bin: Cellular respiration > oxidative phosphorylation > ATP synthase complex > membrane MF0 subcomplex
